DNA damage response > nucleotide excision repair (NER) > transcription-coupled nucleotide excision repair (TC-NER) > DNA repair protein (CSB/ERCC6)
Chenopodium quinoa, MapMan bin assignment (MapMan store resource 546)

Identifier: 14.6.2.2
Parent bin: DNA damage response > nucleotide excision repair (NER) > transcription-coupled nucleotide excision repair (TC-NER)

Genes assigned to this bin (2):
- aur62024700-ra
- aur62011855-ra
